Organism: Nocardioides piscis. Proteins placed by automatic annotation (unreviewed entries).

Sub-pathway: (S)-tetrahydrodipicolinate from L-aspartate
Step 1 of 4: aspartate kinase (EC 2.7.2.4). Genes: G7071_03730 (A0A6G7YCY7)
  L-aspartate + ATP = 4-phospho-L-aspartate + ADP [RHEA:23776]
Step 3 of 4: 4-hydroxy-tetrahydrodipicolinate synthase (EC 4.3.3.7). Genes: dapA (G7071_13150, A0A6G7YHF7)
  L-aspartate 4-semialdehyde + pyruvate = (2S,4S)-4-hydroxy-2,3,4,5-tetrahydrodipicolinate + H2O + H(+) [RHEA:34171]

Sub-pathway: LL-2,6-diaminopimelate from (S)-tetrahydrodipicolinate (succinylase route)
Step 1 of 3: 2,3,4,5-tetrahydropyridine-2,6-dicarboxylate N-succinyltransferase (EC 2.3.1.117). Genes: dapD (G7071_00585, A0A6G7YB75)
  (S)-2,3,4,5-tetrahydrodipicolinate + succinyl-CoA + H2O = (S)-2-succinylamino-6-oxoheptanedioate + CoA [RHEA:17325]

Sub-pathway: DL-2,6-diaminopimelate from LL-2,6-diaminopimelate
Step 1 of 1: diaminopimelate epimerase (EC 5.1.1.7). Genes: dapF (G7071_01870, A0A6G7YC48)
  (2S,6S)-2,6-diaminopimelate = meso-2,6-diaminopimelate [RHEA:15393]

Sub-pathway: L-lysine from DL-2,6-diaminopimelate
Step 1 of 1: diaminopimelate decarboxylase (EC 4.1.1.20). Genes: lysA (G7071_11060, A0A6G7YGZ0)
  meso-2,6-diaminopimelate + H(+) = L-lysine + CO2 [RHEA:15101]

Pathway: L-lysine biosynthesis via DAP pathway (amino-acid biosynthesis) in Nocardioides piscis.
